L-threonine biosynthesis in Bifidobacterium apri

Class: Amino-acid biosynthesis. Proteins placed by automatic annotation (unreviewed entries).

Sub-pathway: L-threonine from L-aspartate
Step 1 of 5: aspartate kinase (EC 2.7.2.4). Genes: DSM100238_0894 (A0A6A2VHV7), DSM100238_0895 (A0A6A2VYB2)
  L-aspartate + ATP = 4-phospho-L-aspartate + ADP [RHEA:23776]
Step 3 of 5: homoserine dehydrogenase (EC 1.1.1.3). Genes: DSM100238_0598 (A0A6A2W3W0)
  L-homoserine + NAD(+) = L-aspartate 4-semialdehyde + NADH + H(+) [RHEA:15757]
  L-homoserine + NADP(+) = L-aspartate 4-semialdehyde + NADPH + H(+) [RHEA:15761]
Step 4 of 5: homoserine kinase (EC 2.7.1.39). Genes: thrB (DSM100238_0599, A0A6A2V9W5)
  L-homoserine + ATP = O-phospho-L-homoserine + ADP + H(+) [RHEA:13985]
